One subsystem of EMBL GEMs Vibrio alginolyticus NBRC 15630 ATCC 17749, a genome-scale metabolic model of Vibrio alginolyticus NBRC 15630 ATCC 17749: 4 reactions and 6 genes.
The model file names no subsystems; reactions are grouped by the subsystem or pathway that their identifiers have in BiGG, VMH, KEGG or MetaCyc, so a group may be only a fragment of its pathway.

reaction | equation | compartment | EC | gene rule | PMID
Glycolate oxidase | Glycolate + O2 → Glyoxylate + Hydrogen peroxide | cytosol | 1.1.3.15 | WP_017820825.1 | -
Glyoxylate oxidase | Glyoxylate + H2O + NAD+ → 2 H+ + NADH + Oxalate | cytosol | - | WP_017821268.1 or WP_017821351.1 or WP_021033873.1 | -
Glyoxylate dehydrogenase | Glyoxylate + H2O + O2 → H+ + Hydrogen peroxide + Oxalate | cytosol | 1.2.3.5 | WP_017819773.1 | -
Serine-glyoxilate aminotransferase | Glyoxylate + L-Serine ⇌ Glycine + Hydroxypyruvate | cytosol | 2.6.1.45 | WP_017819753.1 | -

Subsystem: Glyoxylate and dicarboxylate metabolism